# Photosynthesis > photophosphorylation > chlororespiration > NADH dehydrogenase-like (NDH) complex > assembly and maintenance > assembly factor (CRR42)

Organism: Triticum dicoccoides
Source: MapMan bin assignment (PLAZA 5.0)

Genes assigned to this bin (2):
- TRIDC7BG052440
- LOC119333076 (uncharacterized LOC119333076)

Identifier: 1.1.8.1.6.9
Parent bin: Photosynthesis > photophosphorylation > chlororespiration > NADH dehydrogenase-like (NDH) complex > assembly and maintenance
